A KEGG organism pathway
Organism: Pantherophis guttatus (corn snake) (Eukaryotes > Animals > Reptiles > Squamata)
Derived from the reference map by orthology, which does not show that the pathway is active here.

Interactions and regulation (reference wiring, genes placed by orthology):
LPAR1/117657333 [LPAR1] is linked to 1-Acyl-sn-glycerol 3-phosphate (relation type not given).
LPAR1/117657333 [LPAR1] activates GNAI3/GNAI2/117657564 [GNAI].
GNAI3/GNAI2/117657564 [GNAI] activates HRAS group (HRAS, KRAS, NRAS, 117669116 [KRAS]).
HRAS group activates RAF1.
RAF1 activates MAP2K1/MAP2K2.
MAP2K1/MAP2K2 activates MAPK3/MAPK1.
MAPK3/MAPK1 inhibits GJA1/GJD2 by phosphorylation.
GJA1/GJD2 binds GJA1/GJD2 and TJP1.
GJA1 binds GJA1.
EGF group (EGF, PDGFA, PDGFB, PDGFD, PDGFC) activates EGFR/PDGFRA/PDGFRB.
EGFR/PDGFRA/PDGFRB activates GRB2/132710988 [GRB2] and SRC.
GRB2/132710988 [GRB2] activates SOS1/SOS2.
SOS1/SOS2 activates HRAS group.
SRC activates MAP3K2.
SRC acts indirectly on GJA1/GJD2.
MAP3K2 activates MAP2K5.
MAP2K5 activates MAPK7.
MAPK7 inhibits GJA1/GJD2 by phosphorylation.
CSNK1D activates GJA1 by phosphorylation.
GJA1 binds TUBA1B group (TUBA1B, 117655924 [TUBA], 117655946 [TUBA], 117658745 [TUBA], 117662868 [TUBA], 117662869 [TUBA], 117663731 [TUBA], 117675282 [TUBA], 117675283 [TUBA], 117678417 [TUBA]) and TUBB group (TUBB, TUBB6, TUBB1, TUBB4A, TUBB4B, 117672433 [TUBB], 117672434 [TUBB]).
ADRB1 is linked to L-Noradrenaline (relation type not given).
CDK1 inhibits GJA1/GJD2 by phosphorylation.
DRD1 is linked to Dopamine (relation type not given).
DRD2 is linked to Dopamine (relation type not given).
DRD2 activates GNAI3/GNAI2/117657564 [GNAI].
GNAI3/GNAI2/117657564 [GNAI] inhibits ADCY1 group (ADCY1, ADCY2, ADCY3, ADCY4, ADCY5, ADCY6, ADCY7, ADCY8, ADCY9).
ADCY1 group is linked to PRKACA/PRKACB via 3',5'-Cyclic AMP.
PRKACA/PRKACB acts indirectly on GJA1/GJD2.
HTR2B/HTR2C is linked to Serotonin (relation type not given).
HTR2B/HTR2C activates GNA11/117661417 [GNAQ].
GNA11/117661417 [GNAQ] activates PLCB2 group (PLCB2, PLCB3, PLCB1, PLCB4, 132709243 [PLCB]).
PLCB2 group is linked to PRKCA/PRKCB/PRKCG via Diacylglycerol.
PLCB2 group is linked to ITPR1/ITPR2/ITPR3 via D-myo-Inositol 1,4,5-trisphosphate.
PRKCA/PRKCB/PRKCG acts indirectly on GJA1/GJD2.
ITPR1/ITPR2/ITPR3 is linked to PRKCA/PRKCB/PRKCG via Calcium cation.
GRM1/GRM5 is linked to L-Glutamate (relation type not given).
GRM1/GRM5 activates GNA11/117661417 [GNAQ].
GUCY1A2 group (GUCY1A2, GUCY1A1, GUCY1B1, 117674506 [GUCY1B], 117678821 [GUCY1B]) is linked to PRKG1/PRKG2/117667640 [PRKG2] via 3',5'-Cyclic GMP.
GUCY1A2 group is linked to Nitric oxide (relation type not given).
PRKG1/PRKG2/117667640 [PRKG2] acts indirectly on GJA1/GJD2.

Genes:
CDK1 (117676111): cyclin-dependent kinase 1 [K02087; EC 2.7.11.22, 2.7.11.23]
PRKCA (117662922): protein kinase C alpha type [K02677; EC 2.7.11.13]
HRAS (117665176): GTPase HRas [K02833]
SOS1 (117671559): son of sevenless [K03099]
SOS2 (117675045): son of sevenless [K03099]
ADRB1 (117678722): adrenergic receptor beta-1 [K04141]
DRD1 (117657125): dopamine receptor D1 [K04144]
DRD2 (117670234): dopamine receptor D2 [K04145]
HTR2B (117657697): 5-hydroxytryptamine receptor 2 [K04157]
HTR2C (117679611): 5-hydroxytryptamine receptor 2 [K04157]
117657333: lysophosphatidic acid receptor 1 [K04289]
LPAR1 (117661571): lysophosphatidic acid receptor 1 [K04289]
PRKACA (117659081): cAMP-dependent protein kinase catalytic subunit alpha [K04345; EC 2.7.11.11]
PRKACB (117677128): cAMP-dependent protein kinase catalytic subunit beta isoform X1 [K04345; EC 2.7.11.11]
EGF (117679942): epidermal growth factor [K04357]
PDGFA (117673284): platelet-derived growth factor subunit A [K04359]
EGFR (117664986): epidermal growth factor receptor isoform X1 [K04361; EC 2.7.10.1]
PDGFRA (117662144): platelet-derived growth factor receptor alpha [K04363; EC 2.7.10.1]
GRB2 (117660512): growth factor receptor-bound protein 2 [K04364]
132710988: growth factor receptor-bound protein 2 [K04364]
RAF1 (117677681): RAF proto-oncogene serine/threonine-protein kinase isoform X1 [K04366; EC 2.7.11.1]
MAP2K1 (117676177): dual specificity mitogen-activated protein kinase kinase 1 [K04368; EC 2.7.12.2]
MAP2K2 (117656242): dual specificity mitogen-activated protein kinase kinase 2 [K04369; EC 2.7.12.2]
MAPK3 (117666745): mitogen-activated protein kinase 3 [K04371; EC 2.7.11.24]
MAPK1 (117676368): mitogen-activated protein kinase 1 [K04371; EC 2.7.11.24]
MAP3K2 (117668232): mitogen-activated protein kinase kinase kinase 2 [K04420; EC 2.7.11.25]
MAP2K5 (117676164): dual specificity mitogen-activated protein kinase kinase 5 isoform X1 [K04463; EC 2.7.12.2]
MAPK7 (117666845): mitogen-activated protein kinase 7 [K04464; EC 2.7.11.24]
GRM1 (117666344): metabotropic glutamate receptor 1 isoform X1 [K04603]
GRM5 (117659847): metabotropic glutamate receptor 5 [K04604]
117657564: guanine nucleotide-binding protein G(i) subunit alpha-1 [K04630]
GNAI3 (117664049): guanine nucleotide-binding protein G(i) subunit alpha-3 [K04630]
GNAI2 (117679120): guanine nucleotide-binding protein G(i) subunit alpha-2 [K04630]
117661417: guanine nucleotide-binding protein G(q) subunit alpha [K04634]
GNA11 (117668645): guanine nucleotide-binding protein subunit alpha-11 [K04635]
ITPR1 (117673926): inositol 1,4,5-trisphosphate receptor type 1 isoform X1 [K04958]
ITPR2 (117668319): inositol 1,4,5-trisphosphate receptor type 2 isoform X1 [K04959]
ITPR3 (117663981): inositol 1,4,5-trisphosphate receptor type 3 [K04960]
PDGFRB (117655249): platelet-derived growth factor receptor beta [K05089; EC 2.7.10.1]
PDGFD (117660925): platelet derived growth factor C/D [K05450]
PDGFC (117674715): platelet derived growth factor C/D [K05450]
TJP1 (117660989): LOW QUALITY PROTEIN: tight junction protein ZO-1 [K05701]
SRC (117663550): proto-oncogene tyrosine-protein kinase Src isoform X1 [K05704; EC 2.7.10.2]
PLCB2 (117665693): 1-phosphatidylinositol 4,5-bisphosphate phosphodiesterase beta-2 [K05858; EC 3.1.4.11]
PLCB3 (117672323): 1-phosphatidylinositol 4,5-bisphosphate phosphodiesterase beta-3 isoform X1 [K05858; EC 3.1.4.11]
PLCB1 (117674364): 1-phosphatidylinositol 4,5-bisphosphate phosphodiesterase beta-1 isoform X1 [K05858; EC 3.1.4.11]
PLCB4 (117674371): 1-phosphatidylinositol 4,5-bisphosphate phosphodiesterase beta-4 isoform X1 [K05858; EC 3.1.4.11]
132709243: 1-phosphatidylinositol 4,5-bisphosphate phosphodiesterase beta-3-like [K05858; EC 3.1.4.11]
GJA1 (117666225): gap junction alpha-1 protein [K07372]
GJD2 (117665725): gap junction delta-2 protein [K07373]
117655924: tubulin alpha-8 chain-like [K07374]
117655946: tubulin alpha-8 chain [K07374]
117658745: LOW QUALITY PROTEIN: tubulin alpha-3 chain [K07374]
TUBA1B (117662867): tubulin alpha-1B chain [K07374]
117662868: tubulin alpha-1A chain [K07374]
117662869: tubulin alpha-1C chain [K07374]
117663731: tubulin alpha-8 chain [K07374]
117675282: tubulin alpha-8 chain-like [K07374]
117675283: tubulin alpha-1D chain isoform X1 [K07374]
117678417: tubulin alpha-3 chain [K07374]
TUBB (117667950): tubulin beta chain [K07375]
117672433: tubulin beta-2 chain [K07375]
117672434: tubulin beta-1 chain [K07375]
TUBB6 (117672623): tubulin beta-6 chain [K07375]
TUBB1 (117674887): tubulin beta-1 chain [K07375]
TUBB4A (117675609): tubulin beta-4A chain [K07375]
TUBB4B (117676646): tubulin beta-4B chain [K07375]
PRKG1 (117670643): cGMP-dependent protein kinase 1 isoform X1 [K07376; EC 2.7.11.12]
117669116: GTPase HRas isoform X1 [K07827]
KRAS (117679853): GTPase KRas isoform X1 [K07827]
NRAS (117663788): GTPase NRas isoform X1 [K07828]
ADCY1 (117664957): adenylate cyclase type 1 isoform X1 [K08041; EC 4.6.1.1]
ADCY2 (117662380): adenylate cyclase type 2 isoform X1 [K08042; EC 4.6.1.1]
ADCY3 (117667701): adenylate cyclase type 3 isoform X1 [K08043; EC 4.6.1.1]
ADCY4 (117662171): adenylate cyclase type 4 isoform X1 [K08044; EC 4.6.1.1]
ADCY5 (117668834): adenylate cyclase type 5 [K08045; EC 4.6.1.1]
ADCY6 (117662735): adenylate cyclase type 6 [K08046; EC 4.6.1.1]
ADCY7 (117670935): adenylate cyclase type 7 isoform X1 [K08047; EC 4.6.1.1]
ADCY8 (117668453): adenylate cyclase type 8 isoform X1 [K08048; EC 4.6.1.1]
ADCY9 (117679454): adenylate cyclase type 9 [K08049; EC 4.6.1.1]
CSNK1D (117663063): casein kinase I isoform X2 [K08959; EC 2.7.11.1]
GUCY1A2 (117660990): guanylate cyclase soluble subunit alpha-2 [K12318; EC 4.6.1.2]
GUCY1A1 (117674723): guanylate cyclase soluble subunit alpha-1 isoform X1 [K12318; EC 4.6.1.2]
117674506: guanylate cyclase soluble subunit beta-2-like [K12319; EC 4.6.1.2]
GUCY1B1 (117674720): guanylate cyclase soluble subunit beta-1 isoform X1 [K12319; EC 4.6.1.2]
117678821: guanylate cyclase soluble subunit beta-2-like [K12319; EC 4.6.1.2]
PDGFB (117655496): platelet-derived growth factor subunit B [K17386]
117667640: cGMP-dependent protein kinase 2-like [K19477; EC 2.7.11.12]
PRKG2 (117673681): cGMP-dependent protein kinase 2 [K19477; EC 2.7.11.12]
PRKCB (117667323): protein kinase C beta type isoform X1 [K19662; EC 2.7.11.13]
PRKCG (117666672): protein kinase C gamma type [K19663; EC 2.7.11.13]

This pathway is Gap junction - Pantherophis guttatus (corn snake).
KEGG pathway pgut04540
Class: Cellular Processes > Cellular community - eukaryotes
